Organism: Carica papaya
Source: MapMan bin assignment (PLAZA 5.0)

Genes assigned to this bin (4):
Cpa.g.sc102.23, Cpa.g.sc146.36, Cpa.g.sc48.212, Cpa.g.sc67.71

MapMan bin: Coenzyme metabolism > S-adenosyl methionine (SAM) cycle > S-adenosyl methionine synthetase
Identifier: 7.3.1
Parent bin: Coenzyme metabolism > S-adenosyl methionine (SAM) cycle
